One subsystem of 9685 (GEMsforTrophicLevels), a genome-scale metabolic model of Felis catus: 76 reactions and 14 genes.

1. HMR_7373, EC 3.2.1.51
   H2O + keratan sulfate I => 6-deoxy-L-galactose + keratan sulfate I, degradation product 1  (extracellular)
   Genes: ENSFCAG00000007927 or ENSFCAG00000008130

2. HMR_7375, EC 3.2.1.51
   H2O + keratan sulfate I => 6-deoxy-L-galactose + keratan sulfate I, degradation product 1  (lysosome)
   Genes: ENSFCAG00000007927 or ENSFCAG00000008130

3. HMR_7376, EC 3.5.1.26
   H2O + keratan sulfate I, degradation product 1 => [protein]-L-asparagine + keratan sulfate I, degradation product 2  (lysosome)
   Genes: ENSFCAG00000022643

4. HMR_7377, EC 3.2.1.96
   H2O + keratan sulfate I, degradation product 2 => keratan sulfate I, degradation product 3 + N-acetylglucosamine  (lysosome)
   Genes: ENSFCAG00000002554

5. HMR_7378, EC 3.1.6.4, 3.2.1.18, 3.2.1.23, 3.4.16.5
   H2O + keratan sulfate I, degradation product 3 => keratan sulfate I, degradation product 4 + N-acetylneuraminate  (lysosome)
   Genes: (ENSFCAG00000001893 or ENSFCAG00000044226) and ENSFCAG00000013017 and ENSFCAG00000024446 and ENSFCAG00000028444

6. HMR_7379, EC 3.1.6.4, 3.2.1.18, 3.2.1.23, 3.4.16.5
   H2O + keratan sulfate I, degradation product 4 => H+ + keratan sulfate I, degradation product 5 + sulfate  (lysosome)
   Genes: (ENSFCAG00000001893 or ENSFCAG00000044226) and ENSFCAG00000013017 and ENSFCAG00000024446 and ENSFCAG00000028444

7. HMR_7380, EC 3.1.6.4, 3.2.1.18, 3.2.1.23, 3.4.16.5
   2 H2O + keratan sulfate I, degradation product 5 => 2 galactose + keratan sulfate I, degradation product 6  (lysosome)
   Genes: (ENSFCAG00000001893 or ENSFCAG00000044226) and ENSFCAG00000013017 and ENSFCAG00000024446 and ENSFCAG00000028444

8. HMR_7381, EC 3.1.6.14
   H2O + keratan sulfate I, degradation product 6 => H+ + keratan sulfate I, degradation product 7 + sulfate  (lysosome)
   Genes: ENSFCAG00000000437

9. HMR_7383, EC 3.2.1.52
   2 H2O + keratan sulfate I, degradation product 7 => keratan sulfate I, degradation product 8 + 2 N-acetylglucosamine  (lysosome)
   Genes: ENSFCAG00000000987 or ENSFCAG00000018403 or ENSFCAG00000022167

10. HMR_7384, EC 3.1.6.4, 3.2.1.18, 3.2.1.23, 3.4.16.5
   H2O + keratan sulfate I, degradation product 8 => galactose + keratan sulfate I, degradation product 9  (lysosome)
   Genes: (ENSFCAG00000001893 or ENSFCAG00000044226) and ENSFCAG00000013017 and ENSFCAG00000024446 and ENSFCAG00000028444

11. HMR_7385, EC 3.1.6.14
   H2O + keratan sulfate I, degradation product 9 => H+ + keratan sulfate I, degradation product 10 + sulfate  (lysosome)
   Genes: ENSFCAG00000000437

12. HMR_7386, EC 3.2.1.52
   H2O + keratan sulfate I, degradation product 10 => keratan sulfate I, degradation product 11 + N-acetylglucosamine  (lysosome)
   Genes: ENSFCAG00000000987 or ENSFCAG00000018403 or ENSFCAG00000022167

13. HMR_7388, EC 3.1.6.4, 3.2.1.18, 3.2.1.23, 3.4.16.5
   H2O + keratan sulfate I, degradation product 11 => galactose + keratan sulfate I, degradation product 12  (lysosome)
   Genes: (ENSFCAG00000001893 or ENSFCAG00000044226) and ENSFCAG00000013017 and ENSFCAG00000024446 and ENSFCAG00000028444

14. HMR_7389, EC 3.1.6.14
   H2O + keratan sulfate I, degradation product 12 => H+ + keratan sulfate I, degradation product 13 + sulfate  (lysosome)
   Genes: ENSFCAG00000000437

15. HMR_7390, EC 3.2.1.52
   H2O + keratan sulfate I, degradation product 13 => keratan sulfate I, degradation product 14 + N-acetylglucosamine  (lysosome)
   Genes: ENSFCAG00000000987 or ENSFCAG00000018403 or ENSFCAG00000022167

16. HMR_7392, EC 3.1.6.4, 3.2.1.18, 3.2.1.23, 3.4.16.5
   H2O + keratan sulfate I, degradation product 14 => galactose + keratan sulfate I, degradation product 15  (lysosome)
   Genes: (ENSFCAG00000001893 or ENSFCAG00000044226) and ENSFCAG00000013017 and ENSFCAG00000024446 and ENSFCAG00000028444

17. HMR_7393, EC 3.1.6.14
   H2O + keratan sulfate I, degradation product 15 => H+ + keratan sulfate I, degradation product 16 + sulfate  (lysosome)
   Genes: ENSFCAG00000000437

18. HMR_7394, EC 3.2.1.52
   H2O + keratan sulfate I, degradation product 16 => keratan sulfate I, degradation product 17 + N-acetylglucosamine  (lysosome)
   Genes: ENSFCAG00000000987 or ENSFCAG00000018403 or ENSFCAG00000022167

19. HMR_7396, EC 3.1.6.4, 3.2.1.18, 3.2.1.23, 3.4.16.5
   H2O + keratan sulfate I, degradation product 17 => galactose + keratan sulfate I, degradation product 18  (lysosome)
   Genes: (ENSFCAG00000001893 or ENSFCAG00000044226) and ENSFCAG00000013017 and ENSFCAG00000024446 and ENSFCAG00000028444

20. HMR_7397, EC 3.1.6.14
   H2O + keratan sulfate I, degradation product 18 => H+ + keratan sulfate I, degradation product 19 + sulfate  (lysosome)
   Genes: ENSFCAG00000000437

21. HMR_7399, EC 3.2.1.52
   H2O + keratan sulfate I, degradation product 19 => keratan sulfate I, degradation product 20 + N-acetylglucosamine  (lysosome)
   Genes: ENSFCAG00000000987 or ENSFCAG00000018403 or ENSFCAG00000022167

22. HMR_7400, EC 3.1.6.4, 3.2.1.18, 3.2.1.23, 3.4.16.5
   H2O + keratan sulfate I, degradation product 20 => galactose + keratan sulfate I, degradation product 21  (lysosome)
   Genes: (ENSFCAG00000001893 or ENSFCAG00000044226) and ENSFCAG00000013017 and ENSFCAG00000024446 and ENSFCAG00000028444

23. HMR_7401, EC 3.1.6.14
   H2O + keratan sulfate I, degradation product 21 => H+ + keratan sulfate I, degradation product 22 + sulfate  (lysosome)
   Genes: ENSFCAG00000000437

24. HMR_7402, EC 3.2.1.52
   H2O + keratan sulfate I, degradation product 22 => keratan sulfate I, degradation product 23 + N-acetylglucosamine  (lysosome)
   Genes: ENSFCAG00000000987 or ENSFCAG00000018403 or ENSFCAG00000022167

25. HMR_7404, EC 3.1.6.4, 3.2.1.18, 3.2.1.23, 3.4.16.5
   H2O + keratan sulfate I, degradation product 23 => galactose + keratan sulfate I, degradation product 24  (lysosome)
   Genes: (ENSFCAG00000001893 or ENSFCAG00000044226) and ENSFCAG00000013017 and ENSFCAG00000024446 and ENSFCAG00000028444

26. HMR_7405, EC 3.1.6.14
   H2O + keratan sulfate I, degradation product 24 => H+ + keratan sulfate I, degradation product 25 + sulfate  (lysosome)
   Genes: ENSFCAG00000000437

27. HMR_7406, EC 3.2.1.52
   H2O + keratan sulfate I, degradation product 25 => keratan sulfate I, degradation product 26 + N-acetylglucosamine  (lysosome)
   Genes: ENSFCAG00000000987 or ENSFCAG00000018403 or ENSFCAG00000022167

28. HMR_7408, EC 3.1.6.4, 3.2.1.18, 3.2.1.23, 3.4.16.5
   H2O + keratan sulfate I, degradation product 26 => galactose + keratan sulfate I, degradation product 27  (lysosome)
   Genes: (ENSFCAG00000001893 or ENSFCAG00000044226) and ENSFCAG00000013017 and ENSFCAG00000024446 and ENSFCAG00000028444

29. HMR_7409, EC 3.1.6.14
   H2O + keratan sulfate I, degradation product 27 => H+ + keratan sulfate I, degradation product 28 + sulfate  (lysosome)
   Genes: ENSFCAG00000000437

30. HMR_7410, EC 3.2.1.52
   H2O + keratan sulfate I, degradation product 28 => keratan sulfate I, degradation product 29 + N-acetylglucosamine  (lysosome)
   Genes: ENSFCAG00000000987 or ENSFCAG00000018403 or ENSFCAG00000022167

31. HMR_7412, EC 3.1.6.4, 3.2.1.18, 3.2.1.23, 3.4.16.5
   H2O + keratan sulfate I, degradation product 29 => galactose + keratan sulfate I, degradation product 30  (lysosome)
   Genes: (ENSFCAG00000001893 or ENSFCAG00000044226) and ENSFCAG00000013017 and ENSFCAG00000024446 and ENSFCAG00000028444

32. HMR_7413, EC 3.1.6.14
   H2O + keratan sulfate I, degradation product 30 => H+ + keratan sulfate I, degradation product 31 + sulfate  (lysosome)
   Genes: ENSFCAG00000000437

33. HMR_7414, EC 3.2.1.52
   H2O + keratan sulfate I, degradation product 31 => keratan sulfate I, degradation product 32 + N-acetylglucosamine  (lysosome)
   Genes: ENSFCAG00000000987 or ENSFCAG00000018403 or ENSFCAG00000022167

34. HMR_7416, EC 3.1.6.4, 3.2.1.18, 3.2.1.23, 3.4.16.5
   H2O + keratan sulfate I, degradation product 32 => galactose + keratan sulfate I, degradation product 33  (lysosome)
   Genes: (ENSFCAG00000001893 or ENSFCAG00000044226) and ENSFCAG00000013017 and ENSFCAG00000024446 and ENSFCAG00000028444

35. HMR_7417, EC 3.1.6.14
   H2O + keratan sulfate I, degradation product 33 => H+ + keratan sulfate I, degradation product 34 + sulfate  (lysosome)
   Genes: ENSFCAG00000000437

36. HMR_7419, EC 3.2.1.52
   H2O + keratan sulfate I, degradation product 34 => keratan sulfate I, degradation product 35 + N-acetylglucosamine  (lysosome)
   Genes: ENSFCAG00000000987 or ENSFCAG00000018403 or ENSFCAG00000022167

37. HMR_7420, EC 3.1.6.4, 3.2.1.18, 3.2.1.23, 3.4.16.5
   H2O + keratan sulfate I, degradation product 35 => galactose + keratan sulfate I, degradation product 36  (lysosome)
   Genes: (ENSFCAG00000001893 or ENSFCAG00000044226) and ENSFCAG00000013017 and ENSFCAG00000024446 and ENSFCAG00000028444

38. HMR_7421, EC 3.1.6.14
   H2O + keratan sulfate I, degradation product 36 => H+ + keratan sulfate I, degradation product 37 + sulfate  (lysosome)
   Genes: ENSFCAG00000000437

39. HMR_7422, EC 3.2.1.52
   H2O + keratan sulfate I, degradation product 37 => keratan sulfate I, degradation product 38 + N-acetylglucosamine  (lysosome)
   Genes: ENSFCAG00000000987 or ENSFCAG00000018403 or ENSFCAG00000022167

40. HMR_7424, EC 3.1.6.4, 3.2.1.18, 3.2.1.23, 3.4.16.5
   H2O + keratan sulfate I, degradation product 38 => galactose + keratan sulfate I, degradation product 39  (lysosome)
   Genes: (ENSFCAG00000001893 or ENSFCAG00000044226) and ENSFCAG00000013017 and ENSFCAG00000024446 and ENSFCAG00000028444

41. HMR_7425, EC 3.2.1.52
   H2O + keratan sulfate I, degradation product 39 => keratan sulfate I, degradation product 40 + N-acetylglucosamine  (lysosome)
   Genes: ENSFCAG00000000987 or ENSFCAG00000018403 or ENSFCAG00000022167

42. HMR_7426, EC 3.1.6.4, 3.2.1.18, 3.2.1.23, 3.4.16.5
   H2O + keratan sulfate I, degradation product 40 => galactose + keratan sulfate I, degradation product 41  (lysosome)
   Genes: (ENSFCAG00000001893 or ENSFCAG00000044226) and ENSFCAG00000013017 and ENSFCAG00000024446 and ENSFCAG00000028444

43. HMR_7427, EC 3.2.1.52
   H2O + keratan sulfate I, degradation product 41 => (alpha-D-mannosyl)2-beta-D-mannosyl-N-acetylglucosamine + N-acetylglucosamine  (lysosome)
   Genes: ENSFCAG00000000987 or ENSFCAG00000018403 or ENSFCAG00000022167

44. HMR_7423, EC 3.2.1.52
   2 H2O + keratan sulfate I, degradation product 36 => H+ + keratan sulfate I, degradation product 38 + N-acetylglucosamine + sulfate  (lysosome)
   Genes: ENSFCAG00000000987 or ENSFCAG00000018403 or ENSFCAG00000022167

45. HMR_7418, EC 3.2.1.52
   2 H2O + keratan sulfate I, degradation product 33 => H+ + keratan sulfate I, degradation product 35 + N-acetylglucosamine + sulfate  (lysosome)
   Genes: ENSFCAG00000000987 or ENSFCAG00000018403 or ENSFCAG00000022167

46. HMR_7415, EC 3.2.1.52
   2 H2O + keratan sulfate I, degradation product 30 => H+ + keratan sulfate I, degradation product 32 + N-acetylglucosamine + sulfate  (lysosome)
   Genes: ENSFCAG00000000987 or ENSFCAG00000018403 or ENSFCAG00000022167

47. HMR_7411, EC 3.2.1.52
   2 H2O + keratan sulfate I, degradation product 27 => H+ + keratan sulfate I, degradation product 29 + N-acetylglucosamine + sulfate  (lysosome)
   Genes: ENSFCAG00000000987 or ENSFCAG00000018403 or ENSFCAG00000022167

48. HMR_7407, EC 3.2.1.52
   2 H2O + keratan sulfate I, degradation product 24 => H+ + keratan sulfate I, degradation product 26 + N-acetylglucosamine + sulfate  (lysosome)
   Genes: ENSFCAG00000000987 or ENSFCAG00000018403 or ENSFCAG00000022167

49. HMR_7403, EC 3.2.1.52
   2 H2O + keratan sulfate I, degradation product 21 => H+ + keratan sulfate I, degradation product 23 + N-acetylglucosamine + sulfate  (lysosome)
   Genes: ENSFCAG00000000987 or ENSFCAG00000018403 or ENSFCAG00000022167

50. HMR_7398, EC 3.2.1.52
   2 H2O + keratan sulfate I, degradation product 18 => H+ + keratan sulfate I, degradation product 20 + N-acetylglucosamine + sulfate  (lysosome)
   Genes: ENSFCAG00000000987 or ENSFCAG00000018403 or ENSFCAG00000022167

51. HMR_7395, EC 3.2.1.52
   2 H2O + keratan sulfate I, degradation product 15 => H+ + keratan sulfate I, degradation product 17 + N-acetylglucosamine + sulfate  (lysosome)
   Genes: ENSFCAG00000000987 or ENSFCAG00000018403 or ENSFCAG00000022167

52. HMR_7391, EC 3.2.1.52
   2 H2O + keratan sulfate I, degradation product 12 => H+ + keratan sulfate I, degradation product 14 + N-acetylglucosamine + sulfate  (lysosome)
   Genes: ENSFCAG00000000987 or ENSFCAG00000018403 or ENSFCAG00000022167

53. HMR_7387, EC 3.2.1.52
   2 H2O + keratan sulfate I, degradation product 9 => H+ + keratan sulfate I, degradation product 11 + N-acetylglucosamine + sulfate  (lysosome)
   Genes: ENSFCAG00000000987 or ENSFCAG00000018403 or ENSFCAG00000022167

54. HMR_7382, EC 3.2.1.52
   3 H2O + keratan sulfate I, degradation product 6 => H+ + keratan sulfate I, degradation product 8 + 2 N-acetylglucosamine + sulfate  (lysosome)
   Genes: ENSFCAG00000000987 or ENSFCAG00000018403 or ENSFCAG00000022167

55. HMR_7455, EC 3.1.6.4, 3.2.1.18, 3.2.1.23, 3.4.16.5
   H2O + keratan sulfate II (core 2-linked) => keratan sulfate II (core 2-linked), degradation product 1 + N-acetylneuraminate  (lysosome)
   Genes: (ENSFCAG00000001893 or ENSFCAG00000044226) and ENSFCAG00000013017 and ENSFCAG00000024446 and ENSFCAG00000028444

56. HMR_7456, EC 3.1.6.4, 3.2.1.18, 3.2.1.23, 3.4.16.5
   H2O + keratan sulfate II (core 2-linked), degradation product 1 => H+ + keratan sulfate II (core 2-linked), degradation product 2 + sulfate  (lysosome)
   Genes: (ENSFCAG00000001893 or ENSFCAG00000044226) and ENSFCAG00000013017 and ENSFCAG00000024446 and ENSFCAG00000028444

57. HMR_7457, EC 3.1.6.4, 3.2.1.18, 3.2.1.23, 3.4.16.5
   2 H2O + keratan sulfate II (core 2-linked), degradation product 2 => 2 galactose + keratan sulfate II (core 2-linked), degradation product 3  (lysosome)
   Genes: (ENSFCAG00000001893 or ENSFCAG00000044226) and ENSFCAG00000013017 and ENSFCAG00000024446 and ENSFCAG00000028444

58. HMR_7458, EC 3.1.6.14
   H2O + keratan sulfate II (core 2-linked), degradation product 3 => H+ + keratan sulfate II (core 2-linked), degradation product 4 + sulfate  (lysosome)
   Genes: ENSFCAG00000000437

59. HMR_7460, EC 3.2.1.52
   H2O + keratan sulfate II (core 2-linked), degradation product 4 => keratan sulfate II (core 2-linked), degradation product 5 + N-acetylglucosamine  (lysosome)
   Genes: ENSFCAG00000000987 or ENSFCAG00000018403 or ENSFCAG00000022167

60. HMR_7461, EC 3.1.6.4, 3.2.1.18, 3.2.1.23, 3.4.16.5
   H2O + keratan sulfate II (core 2-linked), degradation product 5 => galactose + keratan sulfate II (core 2-linked), degradation product 6  (lysosome)
   Genes: (ENSFCAG00000001893 or ENSFCAG00000044226) and ENSFCAG00000013017 and ENSFCAG00000024446 and ENSFCAG00000028444

61. HMR_7462, EC 3.2.1.52
   2 H2O + keratan sulfate II (core 2-linked), degradation product 6 => H+ + keratan sulfate II (core 2-linked), degradation product 8 + N-acetylglucosamine + sulfate  (lysosome)
   Genes: ENSFCAG00000000987 or ENSFCAG00000018403 or ENSFCAG00000022167

62. HMR_7465, EC 3.1.6.4, 3.2.1.18, 3.2.1.23, 3.4.16.5
   H2O + keratan sulfate II (core 2-linked), degradation product 8 => galactose + keratan sulfate II (core 2-linked), degradation product 9  (lysosome)
   Genes: (ENSFCAG00000001893 or ENSFCAG00000044226) and ENSFCAG00000013017 and ENSFCAG00000024446 and ENSFCAG00000028444

63. HMR_7466, EC 3.2.1.52
   H2O + keratan sulfate II (core 2-linked), degradation product 9 => F1alpha + N-acetylglucosamine  (lysosome)
   Genes: ENSFCAG00000000987 or ENSFCAG00000018403 or ENSFCAG00000022167

64. HMR_7467, EC 3.1.6.4, 3.2.1.18, 3.2.1.23, 3.4.16.5
   F1alpha + H2O => core 6 + galactose  (lysosome)
   Genes: (ENSFCAG00000001893 or ENSFCAG00000044226) and ENSFCAG00000013017 and ENSFCAG00000024446 and ENSFCAG00000028444

65. HMR_7468
   core 6 + H2O => N-acetylglucosamine + Tn-antigen  (lysosome)

66. Alpha-N-Acetylgalactosaminidase, EC 3.2.1.49
   H+ + Tn-antigen + UDP => [protein]-L-serine + UDP-N-acetyl-D-galactosamine  (lysosome)
   Genes: ENSFCAG00000001451

67. N-Acetylgalactosaminidase, Alpha-, EC 3.2.1.49
   H+ + Tn-antigen + UDP => UDP-N-acetyl-D-galactosamine + Protein-Linked Serine Or Threonine Residue (O-Glycosylation Site)  (lysosome)
   Genes: ENSFCAG00000001451
   Evidence: PMID 2174888, 2551294

68. HMR_7463, EC 3.1.6.14
   H2O + keratan sulfate II (core 2-linked), degradation product 6 => H+ + keratan sulfate II (core 2-linked), degradation product 7 + sulfate  (lysosome)
   Genes: ENSFCAG00000000437

69. HMR_7464, EC 3.2.1.52
   H2O + keratan sulfate II (core 2-linked), degradation product 7 => keratan sulfate II (core 2-linked), degradation product 8 + N-acetylglucosamine  (lysosome)
   Genes: ENSFCAG00000000987 or ENSFCAG00000018403 or ENSFCAG00000022167

70. HMR_7459, EC 3.2.1.52
   2 H2O + keratan sulfate II (core 2-linked), degradation product 3 => H+ + keratan sulfate II (core 2-linked), degradation product 5 + N-acetylglucosamine + sulfate  (lysosome)
   Genes: ENSFCAG00000000987 or ENSFCAG00000018403 or ENSFCAG00000022167

71. HMR_7484, EC 3.1.6.4, 3.2.1.18, 3.2.1.23, 3.4.16.5
   H2O + keratan sulfate II (core 4-linked) => keratan sulfate II (core 4-linked), degradation product 1 + N-acetylneuraminate  (lysosome)
   Genes: (ENSFCAG00000001893 or ENSFCAG00000044226) and ENSFCAG00000013017 and ENSFCAG00000024446 and ENSFCAG00000028444

72. HMR_7485, EC 3.1.6.4, 3.2.1.18, 3.2.1.23, 3.4.16.5
   H2O + keratan sulfate II (core 4-linked), degradation product 1 => H+ + keratan sulfate II (core 4-linked), degradation product 2 + sulfate  (lysosome)
   Genes: (ENSFCAG00000001893 or ENSFCAG00000044226) and ENSFCAG00000013017 and ENSFCAG00000024446 and ENSFCAG00000028444

73. HMR_7486, EC 3.1.6.4, 3.2.1.18, 3.2.1.23, 3.4.16.5
   2 H2O + keratan sulfate II (core 4-linked), degradation product 2 => 2 galactose + keratan sulfate II (core 4-linked), degradation product 3  (lysosome)
   Genes: (ENSFCAG00000001893 or ENSFCAG00000044226) and ENSFCAG00000013017 and ENSFCAG00000024446 and ENSFCAG00000028444

74. HMR_7487, EC 3.1.6.14
   H2O + keratan sulfate II (core 4-linked), degradation product 3 => H+ + keratan sulfate II (core 4-linked), degradation product 4 + sulfate  (lysosome)
   Genes: ENSFCAG00000000437

75. HMR_7489, EC 3.2.1.52
   2 H2O + keratan sulfate II (core 4-linked), degradation product 4 => keratan sulfate II (core 2-linked), degradation product 5 + 2 N-acetylglucosamine  (lysosome)
   Genes: ENSFCAG00000000987 or ENSFCAG00000018403 or ENSFCAG00000022167

76. HMR_7488, EC 3.2.1.52
   3 H2O + keratan sulfate II (core 4-linked), degradation product 3 => H+ + keratan sulfate II (core 2-linked), degradation product 5 + 2 N-acetylglucosamine + sulfate  (lysosome)
   Genes: ENSFCAG00000000987 or ENSFCAG00000018403 or ENSFCAG00000022167

Genes: ENSFCAG00000007927, ENSFCAG00000008130, ENSFCAG00000022643, ENSFCAG00000002554, ENSFCAG00000001893, ENSFCAG00000044226, ENSFCAG00000013017, ENSFCAG00000024446, ENSFCAG00000028444, ENSFCAG00000000437, ENSFCAG00000000987, ENSFCAG00000018403, ENSFCAG00000022167, ENSFCAG00000001451

Subsystem: Keratan sulfate degradation